Nitrate reduction (assimilation) in Siphonobacter curvatus

Class: Nitrogen metabolism. Proteins placed by automatic annotation (unreviewed entries).

Other members. Genes: C5O19_18895 (A0A2S7IHK8)
